Pathway: Base excision repair - Flavobacterium enshiense
KEGG pathway feh03410
Organism: Flavobacterium enshiense (Prokaryotes > Bacteria > Bacteroidota > Flavobacterium)
Projected from a reference pathway through KEGG orthologs, so not all of it need apply to this organism.
Class: Genetic Information Processing > Replication and repair

Genes:
LZF87_08325: endonuclease III [K10773; EC 3.2.2.-, 4.2.99.18]
ung (LZF87_10185): uracil-DNA glycosylase [K03648; EC 3.2.2.27]
mutY (LZF87_01980): A/G-specific adenine glycosylase [K03575; EC 3.2.2.31]
LZF87_01780: DNA-3-methyladenine glycosylase I [K01246; EC 3.2.2.20]
LZF87_02395: exodeoxyribonuclease III [K01142; EC 3.1.11.2]
polA (LZF87_01740): DNA polymerase I [K02335; EC 2.7.7.7]
recJ (LZF87_04335): single-stranded-DNA-specific exonuclease RecJ [K07462; EC 3.1.-.-]
ligA (LZF87_12335): NAD-dependent DNA ligase LigA [K01972; EC 6.5.1.2]
